threo-tetrahydrobiopterin biosynthesis in Minicystis rosea
Subsystem of Minicystis-rosea (paromita98/RECONSTRUCTION-OF-GENOME-SCALE-METABOLIC-MODEL), a genome-scale metabolic model of Minicystis rosea. It holds 7 reactions.

1. GTP 7,8-8,9-dihydrolase, EC 3.5.4.16
   H2O + GTP → 2 H+ + Formate + 7,8-Dihydroneopterin 3'-triphosphate  (cytosol)
   KEGG R00424; MetaNetX MNXR100453

2. formamidopyrimidine nucleoside triphosphate amidohydrolase, EC 3.5.4.16
   H2O + Formamidopyrimidine nucleoside triphosphate ⇌ H+ + Formate + 2,5-Diaminopyrimidine nucleoside triphosphate  (cytosol)
   MetaNetX MNXR105382

3. 2,5-Diaminopyrimidine nucleoside triphosphate mutase, EC 3.5.4.16
   2,5-Diaminopyrimidine nucleoside triphosphate ⇌ 2,5-Diamino-6-(5'-triphosphoryl-3',4'-trihydroxy-2'-oxopentyl)- amino-4-oxopyrimidine  (cytosol)
   KEGG R05048; MetaNetX MNXR105383

4. 2-Amino-4-hydroxy-6-(erythro-1,2,3-trihydroxypropyl) dihydropteridine triphosphate hydrolase, EC 3.5.4.16
   2,5-Diamino-6-(5'-triphosphoryl-3',4'-trihydroxy-2'-oxopentyl)- amino-4-oxopyrimidine → H2O + 7,8-Dihydroneopterin 3'-triphosphate  (cytosol)
   KEGG R04639; MetaNetX MNXR105370

5. 2-amino-4-hydroxy-6-(erythro-1,2,3-trihydroxypropyl) dihydropteridine triphosphate lyase, EC 4.2.3.12, 4.6.1.10
   7,8-Dihydroneopterin 3'-triphosphate ⇌ Triphosphate + 6-Pyruvoyltetrahydropterin  (cytosol)
   MetaNetX MNXR103331

6. 6-Lactoyl-5,6,7,8-tetrahydropterin:NADP+ 2'-oxidoreductase, EC 1.1.1.153
   NADP + 6-Lactoyl-5,6,7,8-tetrahydropterin ⇌ H+ + NADPH + 6-Pyruvoyltetrahydropterin  (cytosol)
   MetaNetX MNXR105367

7. GTP 8,9-hydrolase, EC 3.5.4.16
   H2O + GTP → H+ + Formamidopyrimidine nucleoside triphosphate  (cytosol)
   MetaNetX MNXR105308